UDP-alpha-D-xylose biosynthesis in Bradyrhizobium retamae

Class: Nucleotide-sugar biosynthesis. Proteins placed by automatic annotation (unreviewed entries).

Other members. Genes: CQ13_04335 (A0A0R3N576)
